Coenzyme A biosynthesis in Ilyomonas limi

Class: Cofactor biosynthesis. Proteins placed by automatic annotation (unreviewed entries).

Sub-pathway: CoA from (R)-pantothenate
Step 1 of 5: pantothenate kinase (EC 2.7.1.33). Genes: coaX (FC093_12825, A0A4U3L3D4)
  (R)-pantothenate + ATP = (R)-4'-phosphopantothenate + ADP + H(+) [RHEA:16373]
Step 3 of 5: phosphopantothenoylcysteine decarboxylase (EC 4.1.1.36); phosphopantothenate--cysteine ligase (CTP) (EC 6.3.2.5). Genes: coaBC (FC093_13685, A0A4U3KYQ9)
  N-[(R)-4-phosphopantothenoyl]-L-cysteine + H(+) = (R)-4'-phosphopantetheine + CO2 [RHEA:16793]
  (R)-4'-phosphopantothenate + L-cysteine + CTP = N-[(R)-4-phosphopantothenoyl]-L-cysteine + CMP + diphosphate + H(+) [RHEA:19397]
Step 4 of 5: pantetheine-phosphate adenylyltransferase (EC 2.7.7.3). Genes: coaD (FC093_03515, A0A4U3L6C3)
  (R)-4'-phosphopantetheine + ATP + H(+) = 3'-dephospho-CoA + diphosphate [RHEA:19801]
Step 5 of 5: dephospho-CoA kinase (EC 2.7.1.24). Genes: coaE (FC093_16860, A0A4U3KWE6)
  3'-dephospho-CoA + ATP = ADP + CoA + H(+) [RHEA:18245]
